One carbon pool by folate - Zymomonas mobilis subsp. mobilis CP4 = NRRL B-14023
KEGG pathway zmi00670
Organism: Zymomonas mobilis subsp. mobilis CP4 = NRRL B-14023 (Prokaryotes > Bacteria > Alphaproteobacteria > Zymomonas)
Projected from a reference pathway through KEGG orthologs, so not all of it need apply to this organism.
Class: Metabolism > Metabolism of cofactors and vitamins

[C1-unit interconversion, prokaryotes (module M00140, complete in this genome)]
1) Tetrahydrofolate <=> 5,10-Methylenetetrahydrofolate. 5,10-Methylenetetrahydrofolate + Glycine + H2O <=> Tetrahydrofolate + L-Serine (R00945, EC 2.1.2.1). Catalysed by glycine hydroxymethyltransferase: ZCP4_0133.
2) 5,10-Methylenetetrahydrofolate <=> 5,10-Methenyltetrahydrofolate. 5,10-Methylenetetrahydrofolate + NADP+ <=> 5,10-Methenyltetrahydrofolate + NADPH (R01220, EC 1.5.1.5). Catalysed by methylenetetrahydrofolate dehydrogenase (NADP+) / methenyltetrahydrofolate cyclohydrolase: ZCP4_0401.
3) 5,10-Methenyltetrahydrofolate <=> 10-Formyltetrahydrofolate. 5,10-Methenyltetrahydrofolate + H2O <=> 10-Formyltetrahydrofolate + H+ (R01655, EC 3.5.4.9). Catalysed by methylenetetrahydrofolate dehydrogenase (NADP+) / methenyltetrahydrofolate cyclohydrolase: ZCP4_0401.
4) 10-Formyltetrahydrofolate <=> Tetrahydrofolate. Tetrahydrofolate + Formate + ATP <=> ADP + Orthophosphate + 10-Formyltetrahydrofolate (R00943, EC 6.3.4.3). Catalysed by formate--tetrahydrofolate ligase: ZCP4_0824.

[Methionine degradation (module M00035, partly present)]
1) L-Methionine => S-Adenosyl-L-methionine. Orthophosphate + Diphosphate + S-Adenosyl-L-methionine <=> ATP + L-Methionine + H2O (R00177, EC 2.5.1.6). Catalysed by S-adenosylmethionine synthetase: ZCP4_0980.
2) S-Adenosyl-L-methionine => S-Adenosyl-L-homocysteine. Reaction R04858. No gene is listed for this step.
3) S-Adenosyl-L-homocysteine => L-Homocysteine. S-Adenosyl-L-homocysteine + H2O <=> Adenosine + L-Homocysteine (R00192, EC 3.13.2.1). Catalysed by adenosylhomocysteinase: ZCP4_1064.
4) L-Serine + L-Homocysteine => L-Cystathionine. Reaction R01290. No gene is listed for this step.

[Further reactions]
- 5-Methyltetrahydrofolate <=> Tetrahydrofolate. 5-Methyltetrahydrofolate + L-Homocysteine <=> Tetrahydrofolate + L-Methionine (R00946, EC 2.1.1.13). Catalysed by 5-methyltetrahydrofolate--homocysteine methyltransferase: ZCP4_1422, ZCP4_1423.
- 5,10-Methylenetetrahydrofolate <=> Dihydrofolate. dUMP + 5,10-Methylenetetrahydrofolate <=> Dihydrofolate + dTMP (R02101, EC 2.1.1.45). Catalysed by thymidylate synthase: ZCP4_1413.
- Dihydrofolate <=> Tetrahydrofolate. Tetrahydrofolate + NAD+ <=> Dihydrofolate + NADH + H+ (R00936, EC 1.5.1.3). Catalysed by dihydrofolate reductase: ZCP4_0943.
- Dihydrofolate <=> Tetrahydrofolate. Tetrahydrofolate + NADP+ <=> Dihydrofolate + NADPH + H+ (R00939, EC 1.5.1.3). Catalysed by dihydrofolate reductase: ZCP4_0943.
- 5,10-Methylenetetrahydrofolate => 5-Methyltetrahydrofolate. 5-Methyltetrahydrofolate + NAD+ <=> 5,10-Methylenetetrahydrofolate + NADH + H+ (R07168, EC 1.5.1.54). Catalysed by methylenetetrahydrofolate reductase (NADH): ZCP4_1421.
- Folinic acid => 5,10-Methenyltetrahydrofolate. ATP + Folinic acid + H+ <=> ADP + Orthophosphate + 5,10-Methenyltetrahydrofolate (R02301, EC 6.3.3.2). Catalysed by 5-formyltetrahydrofolate cyclo-ligase: ZCP4_1032.
- 5,10-Methenyltetrahydrofolate => Tetrahydrofolate. 5'-Phosphoribosylglycinamide + 5,10-Methenyltetrahydrofolate + H2O <=> 5'-Phosphoribosyl-N-formylglycinamide + Tetrahydrofolate (R04326, EC 2.1.2.2). Catalysed by phosphoribosylglycinamide formyltransferase 1: ZCP4_0588.
- 10-Formyltetrahydrofolate <=> Tetrahydrofolate. 10-Formyltetrahydrofolate + 5'-Phosphoribosylglycinamide <=> Tetrahydrofolate + 5'-Phosphoribosyl-N-formylglycinamide (R04325, EC 2.1.2.2). Catalysed by phosphoribosylglycinamide formyltransferase 1: ZCP4_0588.
- 10-Formyltetrahydrofolate <=> Tetrahydrofolate. 10-Formyltetrahydrofolate + 1-(5'-Phosphoribosyl)-5-amino-4-imidazolecarboxamide <=> Tetrahydrofolate + 1-(5'-Phosphoribosyl)-5-formamido-4-imidazolecarboxamide (R04560, EC 2.1.2.3). Catalysed by phosphoribosylaminoimidazolecarboxamide formyltransferase / IMP cyclohydrolase: ZCP4_1191.
- Folate => Tetrahydrofolate. Tetrahydrofolate + 2 NAD+ <=> Folate + 2 NADH + 2 H+ (R00937, EC 1.5.1.3). Catalysed by dihydrofolate reductase: ZCP4_0943.
- Folate => Tetrahydrofolate. Tetrahydrofolate + 2 NADP+ <=> Folate + 2 NADPH + 2 H+ (R00940, EC 1.5.1.3). Catalysed by dihydrofolate reductase: ZCP4_0943.
- Folate <=> Dihydrofolate. Dihydrofolate + NAD+ <=> Folate + NADH + H+ (R02235, EC 1.5.1.3). Catalysed by dihydrofolate reductase: ZCP4_0943.
- Folate <=> Dihydrofolate. Dihydrofolate + NADP+ <=> Folate + NADPH + H+ (R02236, EC 1.5.1.3). Catalysed by dihydrofolate reductase: ZCP4_0943.

[Other genes on the map]
- ZCP4_0771: dihydrolipoamide dehydrogenase [K00382; EC 1.8.1.4]

[Modules complete in this genome]
- C1-unit interconversion, prokaryotes (M00140)
